Organism: Erythrobacter litoralis. Proteins placed by automatic annotation (unreviewed entries).

Sub-pathway: 5-phospho-alpha-D-ribose 1-diphosphate from D-ribose 5-phosphate (route I)
Step 1 of 1: ribose-phosphate diphosphokinase (EC 2.7.6.1). Genes: prs (EH32_01680, A0A074MGT3)
  D-ribose 5-phosphate + ATP = 5-phospho-alpha-D-ribose 1-diphosphate + AMP + H(+) [RHEA:15609]

Pathway: 5-phospho-alpha-D-ribose 1-diphosphate biosynthesis (metabolic intermediate biosynthesis) in Erythrobacter litoralis.
